Organism: Nodosilinea sp. E11, genome GCF_032813545.1 (Cyanobacteriota); 11 of 27 orthologous groups of one pathway present.

- GspD, Type II/type III secretion systems/type IV pilus secretin GspD/PulD/PilQ/YscC/InvG/EscC/HrcC,GspD/ SctC family (COG1450): RRF56_RS18920 (WP_317034716.1, 725 aa)
- GspE, Type II secretion system/type IV pilus assembly ATPase GspE/PulE/PilB (COG2804): RRF56_RS13400 (WP_317038143.1, 400 aa), RRF56_RS17335 (WP_317034412.1, 668 aa)
- GspF, Type II secretion system/type IV pilus membrane platform protein GspF/PulF/PilC (COG1459): RRF56_RS17345 (WP_317034414.1, 406 aa)
- GspL, Type II secretion system/type IV pilus alignment protein GspL/PulL/PilM (COG4972): RRF56_RS18935 (WP_317034719.1, 366 aa)
- GspM, Type II secretion system/type IV pilus alignment protein GspM/PulM/PilN (COG3166): RRF56_RS18930 (WP_317034718.1, 257 aa)
- GspO, Type II secretion system/type IV prepilin peptidase GspO/PulO/PilD (COG1989): RRF56_RS10730 (WP_317037638.1, 268 aa)
- GspO, Type II secretion system/type IV prepilin peptidase GspO/PulO/PilD (COG2165): RRF56_RS06815 (WP_317036884.1, 211 aa), RRF56_RS21045 (WP_317035119.1, 307 aa), RRF56_RS21050 (WP_317035120.1, 247 aa)
- PilO, Type II secretion system/type IV pilus alignment protein PilO (COG3167): RRF56_RS18925 (WP_317034717.1, 296 aa)
- PilE, Type IV pilus minor pilin/pseudopilin PilE (COG4968): RRF56_RS07630 (WP_317037040.1, 172 aa)
- PilF, Type IV pilus assembly pilotin PilF, contains TPR repeats (COG3063): RRF56_RS06545 (WP_317036832.1, 342 aa), RRF56_RS08550 (WP_317037218.1, 317 aa), RRF56_RS08630 (WP_317037234.1, 389 aa), RRF56_RS16140 (WP_317034200.1, 293 aa), RRF56_RS20350 (WP_317034983.1, 243 aa), RRF56_RS20640 (WP_317035040.1, 773 aa), RRF56_RS25095 (WP_317035884.1, 294 aa)
- PilT, Type IV pilus retraction ATPase PilT/PilU (COG2805): RRF56_RS10530 (WP_317037598.1, 459 aa), RRF56_RS17340 (WP_317034413.1, 374 aa)
Not found in this genome: EpsS (COG6003), FimT (COG4970), GspC (COG3031), GspN (COG6001), GspS (COG6002), ComE (COG4796), PulJ (COG4795), FimV (COG3170), PilA (COG4969), PilJ (COG6004), PilV (COG4967), PilW (COG4966), PilX (COG4726), PilY1 (COG3419), PilX2 (COG6006), PilY2 (COG6005)

Pathway or system: Type II secretion/Type IV pili.
